# Thiamine metabolism - Chondrus crispus (carragheen)
KEGG pathway ccp00730
Organism: Chondrus crispus (carragheen) (Eukaryotes > Plants > Red algae > Florideophyceae)
Genes are placed on KEGG's reference pathway by orthology. The organism may not use every step.
Only part of this genome's gene assignments is listed here.
Class: Metabolism > Metabolism of cofactors and vitamins

Reactions:
  Aminoimidazole ribotide => 4-Amino-2-methyl-5-(phosphooxymethyl)pyrimidine. Aminoimidazole ribotide + S-Adenosyl-L-methionine <=> 4-Amino-2-methyl-5-(phosphooxymethyl)pyrimidine + 5'-Deoxyadenosine + L-Methionine + Formate + CO (R03472, EC 4.1.99.17). Catalysed by phosphomethylpyrimidine synthase: CHC_T00008819001.
  Thiamin triphosphate => Thiamin diphosphate. Thiamin triphosphate + H2O <=> Thiamin diphosphate + Orthophosphate (R00618, EC 3.6.1.28). Catalysed by thiamine-triphosphatase: CHC_T00004517001.
  Thiamin diphosphate => Thiamin triphosphate. Thiamin diphosphate + ADP <=> Thiamin triphosphate + AMP (R11319, EC 2.7.4.3). Catalysed by adenylate kinase: CHC_T00000884001, CHC_T00006303001.
  D-Glyceraldehyde 3-phosphate + Pyruvate => 1-Deoxy-D-xylulose 5-phosphate. Pyruvate + D-Glyceraldehyde 3-phosphate <=> 1-Deoxy-D-xylulose 5-phosphate + CO2 (R05636, EC 2.2.1.7). Catalysed by 1-deoxy-D-xylulose-5-phosphate synthase: CHC_T00001730001, CHC_T00008758001, CHC_T00009061001.
  [Enzyme]-cysteine + L-Cysteine => [Enzyme]-S-sulfanylcysteine. [Enzyme]-cysteine + L-Cysteine <=> [Enzyme]-S-sulfanylcysteine + L-Alanine (R07460, EC 2.8.1.7). Catalysed by cysteine desulfurase: CHC_T00009510001.
